MapMan bin: Photosynthesis > photophosphorylation > cytochrome b6/f complex > assembly
Species: Brassica oleracea
Database: MapMan bin assignment (PLAZA 5.0)
Identifier: 1.1.2.9
Parent bin: Photosynthesis > photophosphorylation > cytochrome b6/f complex
Child terms with annotated genes: Photosynthesis > photophosphorylation > cytochrome b6/f complex > assembly > CCB cytochrome b6 maturation system (system IV) (7); Photosynthesis > photophosphorylation > cytochrome b6/f complex > assembly > CCS cytochrome f/c6 maturation system (system II) (13); Photosynthesis > photophosphorylation > cytochrome b6/f complex > assembly > assembly factor (HCF153) (2); Photosynthesis > photophosphorylation > cytochrome b6/f complex > assembly > assembly factor (HCF222) (1); Photosynthesis > photophosphorylation > cytochrome b6/f complex > assembly > assembly factor (HCF164) (2); Photosynthesis > photophosphorylation > cytochrome b6/f complex > assembly > assembly factor (DAC) (1)

Photosynthesis > photophosphorylation > cytochrome b6/f complex > assembly > CCB cytochrome b6 maturation system (system IV) (7):
BolC2t09342H, BolC6t36937H, BolC7t44094H, BolC1t03615H, BolC2t11397H, BolC3t14247H, BolC1t02127H

Photosynthesis > photophosphorylation > cytochrome b6/f complex > assembly > CCS cytochrome f/c6 maturation system (system II) (13):
BolC2t07817H, BolSC35t60695H, BolC9t56928H, BolSC45t60912H, BolC8t47226H, BolSC47t61067H, BolSC46t60961H, BolC3t14134H, BolSC29t60543H, BolSC29t60503H, BolSC49t61140H, BolSC37t60790H, BolSC35t60701H

Photosynthesis > photophosphorylation > cytochrome b6/f complex > assembly > assembly factor (HCF153) (2):
- BolC1t00726H
- BolC7t46323H

Photosynthesis > photophosphorylation > cytochrome b6/f complex > assembly > assembly factor (HCF222) (1):
BolC9t58969H

Photosynthesis > photophosphorylation > cytochrome b6/f complex > assembly > assembly factor (HCF164) (2):
- BolC1t00210H
- BolC1t00269H

Photosynthesis > photophosphorylation > cytochrome b6/f complex > assembly > assembly factor (DAC) (1):
BolC5t33573H
